Organism: Rhizobium grahamii CCGE 502. Proteins placed by automatic annotation (unreviewed entries).

Member: anhydro-N-acetylmuramic acid kinase (EC 2.7.1.170). Genes: anmK (RGCCGE502_10346, S3HH57)
  1,6-anhydro-N-acetyl-beta-muramate + ATP + H2O = N-acetyl-D-muramate 6-phosphate + ADP + H(+) [RHEA:24952]

Pathway: 1,6-anhydro-N-acetylmuramate degradation (amino-sugar metabolism) in Rhizobium grahamii CCGE 502.
